Organism: Triticum urartu
Source: WheataCyc enzyme list, placed on PMN pathways by enzyme name (computationally predicted pathway/genome database)

Steps:
1. H2O + L-arginine => urea + L-ornithine (EC 3.5.3.1)
   no enzyme is linked to this step in the database
2. L-ornithine + 2-oxoglutarate => L-glutamate + L-glutamate 5-semialdehyde (EC 2.6.1.13)
   enzyme: ornithine aminotransferase, encoded by TuG1812G0500004035.01
3. L-glutamate 5-semialdehyde <=> H+ + H2O + (S)-1-pyrroline-5-carboxylate (spontaneous)
4. (S)-1-pyrroline-5-carboxylate + NAD(P)H + 2 H+ => L-proline + NAD(P)+ (EC 1.5.1.2)
   enzyme: pyrroline-5-carboxylate reductase, encoded by TuG1812G0300005246.01, TuG1812G0200001538.01, TuG1812G0700001490.01

Genes (4): TuG1812G0500004035.01, TuG1812G0300005246.01, TuG1812G0200001538.01, TuG1812G0700001490.01

The pathway described above is: L-arginine degradation VI (arginase 2 pathway)

Identifier: ARG-PRO-PWY
Pathway class: L-arginine Degradation
Linked pathways: L-proline -> L-proline degradation
Evidence in the reference record: computational

Summary (from the reference record of this pathway):
In AraCyc: The existence of this pathway in Arabidopsis is supported by literature evidence. Arabidopsis enzymes were found for each step of this pathway, suggesting its existence in this organism. However the pathway as it is presented remains to be confirmed. The computational assignment of enzymes and genes to the pathway remains to be validated. In the meantime, more information on curated enzymes from other species can be obtained by clicking on the pathway unification link to MetaCyc (see below).
